Degradation of flavonoids - Stenotrophomonas sp. KCTC 12332
KEGG pathway stek00946
Organism: Stenotrophomonas sp. KCTC 12332 (Prokaryotes > Bacteria > other Gammaproteobacteria > Stenotrophomonas)
Genes are placed on KEGG's reference pathway by orthology. The organism may not use every step.
Class: Metabolism > Biosynthesis of other secondary metabolites

Flavonoids are polyphenolic compounds with the C6-C3-C6 skeleton structure. Natural flavonoids, including their O-glycoside and C-glycoside forms, are synthesized as plant secondary metabolites and thus ubiquitously found in foods of plant origin. Because of the potential health benefits of dietary flavonoids, there has been much interest in characterizing the involvement of gut microbiome and identifying key metabolites and their interactions. For example, equol metabolized from soy products is known to have estrogenic activity.

[Reactions]
- Daidzin => Daidzein. Daidzin + H2O <=> Daidzein + beta-D-Glucose (R13051, EC 3.2.1.21). Catalysed by beta-glucosidase: AXG53_00470, AXG53_00495, AXG53_02295, AXG53_16305.
- Genistin => Genistein. Genistin + H2O <=> Genistein + beta-D-Glucose (R13052, EC 3.2.1.21). Catalysed by beta-glucosidase: AXG53_00470, AXG53_00495, AXG53_02295, AXG53_16305.
- Isoquercitrin => Quercetin. Isoquercitrin + H2O <=> Quercetin + beta-D-Glucose (R13065, EC 3.2.1.21). Catalysed by beta-glucosidase: AXG53_00470, AXG53_00495, AXG53_02295, AXG53_16305.
- Naringenin 7-O-beta-D-glucoside => Naringenin. Naringenin 7-O-beta-D-glucoside + H2O <=> Naringenin + beta-D-Glucose (R13081, EC 3.2.1.21). Catalysed by beta-glucosidase: AXG53_00470, AXG53_00495, AXG53_02295, AXG53_16305.

[Compounds on the reference map, across all species]
Oxaloacetate; Quercetin; Naringenin; 4-Hydroxyphenylacetate; Phloretin; Dihydrokaempferol; 3,4-Dihydroxyphenylacetate; Apigenin; Luteolin; Taxifolin; Phloretate; Phloroglucinol; Isoquercitrin; Rutin; Eriodictyol; Kaempferol; Genistein; Naringenin 7-O-beta-D-glucoside; Genistin; Naringin; Daidzein; Daidzin; 3,4-Dihydroxyphenylpropanoate; Puerarin; 4-Hydroxycinnamoylmethane; Equol; Dihydrogenistein; Alphitonin; Maesopsin; (R)-Dihydrodaidzein; (S)-Dihydrodaidzein; (3S,4R)-Tetrahydrodaidzein; O-Desmethylangolensin; 6'-Hydroxy-O-desmethylangolensin; 3-Hydroxyphloretin; 5,7,8-Trihydroxy-2-(4-hydroxyphenyl)-2,3-dihydro-4H-chromen-4-one; (2E,4E)-2,4-Dihydroxy-4-[6-(4-hydroxyphenyl)-2,4-dioxodihydro-2H-pyran-3(4H)-ylidene]but-2-enoate; 5-(4-Hydroxyphenyl)-3-oxovalero-delta-lactone; 5-Hydroxy-5-(4-hydroxyphenyl)-3-oxopentanoate; 4-Hydroxy-4-(4-hydroxyphenyl)-butan-2-one

[Related pathways]
- Citrate cycle (TCA cycle)
